Organism: Beta vulgaris subsp. vulgaris
Source: MapMan bin assignment (MapMan store resource 534)

Genes assigned to this bin (1):
- bv5_121300_uhkr

MapMan bin: Protein biosynthesis > ribosome biogenesis > rRNA biosynthesis > post-transcriptional rRNA modification > pseudouridylation > H/ACA small nucleolar ribonucleoprotein (snoRNP) rRNA pseudouridylation complex > core component Nop10
Identifier: 17.1.1.2.2.1.3
Parent bin: Protein biosynthesis > ribosome biogenesis > rRNA biosynthesis > post-transcriptional rRNA modification > pseudouridylation > H/ACA small nucleolar ribonucleoprotein (snoRNP) rRNA pseudouridylation complex
